Organism: Phenylobacterium haematophilum. Proteins placed by automatic annotation (unreviewed entries).

Sub-pathway: 5-phospho-alpha-D-ribose 1-diphosphate from D-ribose 5-phosphate (route I)
Step 1 of 1: ribose-phosphate diphosphokinase (EC 2.7.6.1). Genes: prs (GGQ61_002090, A0A840A155)
  D-ribose 5-phosphate + ATP = 5-phospho-alpha-D-ribose 1-diphosphate + AMP + H(+) [RHEA:15609]

Pathway: 5-phospho-alpha-D-ribose 1-diphosphate biosynthesis (metabolic intermediate biosynthesis) in Phenylobacterium haematophilum.
